Pathway: Cellular senescence - Grus americana (Whooping crane)
KEGG pathway game04218
Organism: Grus americana (Whooping crane) (Eukaryotes > Animals > Birds > other Neoaves)
Projected from a reference pathway through KEGG orthologs, so not all of it need apply to this organism.
Only part of this genome's gene assignments is listed here.
Class: Cellular Processes > Cell growth and death

Cellular senescence is a state of irreversible cellular arrest and can be triggered by a number of factors, such as telomere shortening, oncogene activation, irradiation, DNA damage and oxidative stress. It is characterized by enlarged flattened morphology, senescence-associated beta-galactosidase (SA-b-gal) activity, secretion of inflammatory cytokines, growth factors and matrix metalloproteinases, as part of the senescence-associated secretory phenotype (SASP). Cellular senescence is functionally associated with many biological processes including aging, tumor suppression, placental biology, embryonic development, and wound healing.

Interactions and regulation (reference wiring, genes placed by orthology)
* TGFB1/TGFB2/TGFB3 activates TGFBR1/TGFBR2/129207801 [TGFBR2].
* TGFBR1/TGFBR2/129207801 [TGFBR2] activates SMAD2/SMAD3.
* SMAD2/SMAD3 induces expression of 129199404 [CDKN2B].
* 129199404 [CDKN2B] inhibits the complex of CDK4/CDK6 + CCND1/CCND2/CCND3.
* The complex of CDK4/CDK6 + CCND1/CCND2/CCND3 inhibits RB1/RBL1/RBL2 by phosphorylation.
* RB1/RBL1/RBL2 inhibits E2F1 group (E2F1, E2F2, E2F3, E2F5, E2F4).
* E2F1 group induces expression of MYBL2 and FOXM1.
* MYBL2 binds LIN9/LIN54/RBBP4.
* FOXM1 binds LIN9/LIN54/RBBP4.
* CDK4/CDK6 binds CCND1/CCND2/CCND3.
* PIK3CB group (PIK3CB, PIK3CA, PIK3CD, PIK3R2, PIK3R1, PIK3R3) indirectly inhibits FOXO1/FOXO3.
* FOXO1/FOXO3 binds SMAD2/SMAD3.
* The complex of SMAD2/SMAD3 + FOXO1/FOXO3 induces expression of CDKN1A.
* CDKN1A inhibits the complex of CDK2 + CCNE2/CCNE1.
* The complex of CDK2 + CCNE2/CCNE1 inhibits RB1/RBL1/RBL2 by phosphorylation.
* CDK2 binds CCNE2/CCNE1.
* NRAS group (NRAS, RRAS2, MRAS, HRAS) activates PIK3CB group and RAF1.
* NRAS group activates Hydroxyl radical/Hydrogen peroxide.
* PIK3CB group activates Phosphatidylinositol-3,4,5-trisphosphate.
* Phosphatidylinositol-3,4,5-trisphosphate activates AKT2/AKT3/AKT1.
* AKT2/AKT3/AKT1 inhibits FOXO3 and TSC1/TSC2 by phosphorylation.
* FOXO3 induces expression of CDKN1A.
* CDKN1A inhibits the complex of CDK2 + CCNA2/CCNA1, the complex of CDK2 + CCNE2/CCNE1 and the complex of CDK4/CDK6 + CCND1/CCND2/CCND3.
* The complex of CDK4/CDK6 + CCND1/CCND2/CCND3 inhibits RB1/RBL1/RBL2 by phosphorylation.
* The complex of CDK2 + CCNE2/CCNE1 inhibits RB1/RBL1/RBL2 by phosphorylation.
* The complex of CDK2 + CCNA2/CCNA1 activates MYBL2 by phosphorylation.
* TSC1/TSC2 inhibits RHEB.
* RHEB activates MTOR.
* RAF1 activates MAP2K1/MAP2K2 by phosphorylation.
* MAP2K1/MAP2K2 activates MAPK1 by phosphorylation.
* MAPK1 activates ETS1 by phosphorylation.
* Hydroxyl radical/Hydrogen peroxide activates MAP2K3/MAP2K6.
* BTRC/FBXW11 inhibits MDM2.
* PPP1CB/PPP1CA/PPP1CC activates RB1/RBL1/RBL2 by dephosphorylation.
* The complex of RAD1 + HUS1 binds RAD1.
* The complex of RAD1 + HUS1 activates ATR by phosphorylation.
* ATR activates CHEK1 by phosphorylation.
* ATR inhibits SQSTM1.
* CHEK1 inhibits CDC25A by phosphorylation.
* CDC25A activates the complex of CDK1 + CCNB2/CCNB3, the complex of CDK2 + CCNE2/CCNE1 and the complex of CDK4/CDK6 + CCND1/CCND2/CCND3.
* The complex of CDK2 + CCNE2/CCNE1 inhibits RB1/RBL1/RBL2 by phosphorylation.
* The complex of CDK4/CDK6 + CCND1/CCND2/CCND3 inhibits RB1/RBL1/RBL2 by phosphorylation.
* SQSTM1 inhibits GATA4.
* ATM inhibits SQSTM1.
* GADD45B inhibits the complex of CDK1 + CCNB2/CCNB3.
* CDK2 binds CCNA2/CCNA1.
* CDK1 binds CCNB2/CCNB3.
* Sirolimus inhibits MTOR.
* MTOR inhibits EIF4EBP1 by phosphorylation.
* MAPKAPK2 inhibits ZFP36L2/ZFP36L1 by phosphorylation.
* Calcium cation activates CALM3 group (CALM3, CALM2, CALM1, CALML4, 129214192 [CALM]) and CAPN1/CAPN11/129204225 [CAPN2].
* CALM3 group activates PPP3CC group (PPP3CC, PPP3CA, PPP3CB, PPP3R1).
* PPP3CC group activates NFATC1/NFATC2/NFATC3 by dephosphorylation.
* SLC25A6 group (SLC25A6, SLC25A4, SLC25A31, SLC25A5) binds the complex of SLC25A6 group + VDAC1/VDAC2/VDAC3 + PPID.

Genes
* PIK3CB (129209925): phosphatidylinositol-4,5-bisphosphate 3-kinase catalytic subunit alpha/beta/delta [K00922; EC 2.7.1.153]
* PIK3CA (129210273): phosphatidylinositol-4,5-bisphosphate 3-kinase catalytic subunit alpha/beta/delta [K00922; EC 2.7.1.153]
* PIK3CD (129215821): phosphatidylinositol-4,5-bisphosphate 3-kinase catalytic subunit alpha/beta/delta [K00922; EC 2.7.1.153]
* CAPN1 (129198759): calpain-1 [K01367; EC 3.4.22.52]
* CAPN11 (129204479): calpain-1 [K01367; EC 3.4.22.52]
* CDK1 (129208977): cyclin-dependent kinase 1 [K02087; EC 2.7.11.22, 2.7.11.23]
* CDK4 (129198003): cyclin-dependent kinase 4 [K02089; EC 2.7.11.22]
* CDK6 (129202747): cyclin-dependent kinase 6 [K02091; EC 2.7.11.22]
* CALM3 (129200152): calmodulin [K02183]
* CALM2 (129204339): calmodulin [K02183]
* CALM1 (129206590): calmodulin [K02183]
* CALML4 (129210725): calmodulin [K02183]
* 129214192: calmodulin [K02183]
* CDK2 (129198107): cyclin-dependent kinase 2 [K02206; EC 2.7.11.22]
* CHEK1 (129196117): serine/threonine-protein kinase CHEK1 [K02216; EC 2.7.11.1]
* NFKB1 (129206474): nuclear factor NF-kappa-B p105 subunit [K02580]
* PIK3R2 (129197293): phosphoinositide-3-kinase regulatory subunit alpha/beta/delta [K02649]
* PIK3R1 (129199282): phosphoinositide-3-kinase regulatory subunit alpha/beta/delta [K02649]
* PIK3R3 (129209309): phosphoinositide-3-kinase regulatory subunit alpha/beta/delta [K02649]
* ETS1 (129196116): C-ets-1 [K02678]
* RAD1 (129199264): cell cycle checkpoint protein [K02830; EC 3.1.11.2]
* HRAS (129207498): GTPase HRas [K02833]
* BTRC (129208661): F-box and WD-40 domain protein 1/11 [K03362]
* FBXW11 (129212622): F-box and WD-40 domain protein 1/11 [K03362]
* 129204225: calpain-2 [K03853; EC 3.4.22.53]
* PPP3CC (129196720): serine/threonine-protein phosphatase 2B catalytic subunit [K04348; EC 3.1.3.16]
* PPP3CA (129205954): serine/threonine-protein phosphatase 2B catalytic subunit [K04348; EC 3.1.3.16]
* PPP3CB (129208519): serine/threonine-protein phosphatase 2B catalytic subunit [K04348; EC 3.1.3.16]
* RAF1 (129211181): RAF proto-oncogene serine/threonine-protein kinase [K04366; EC 2.7.11.1]
* MAP2K1 (129210639): mitogen-activated protein kinase kinase 1 [K04368; EC 2.7.12.2]
* MAP2K2 (129197149): mitogen-activated protein kinase kinase 2 [K04369; EC 2.7.12.2]
* MAPK1 (129214000): mitogen-activated protein kinase 1/3 [K04371; EC 2.7.11.24]
* MYC (129203603): Myc proto-oncogene protein [K04377]
* TGFBR2 (129202435): TGF-beta receptor type-2 [K04388; EC 2.7.11.30]
* 129207801: TGF-beta receptor type-2 [K04388; EC 2.7.11.30]
* GADD45B (129197429): growth arrest and DNA-damage-inducible protein [K04402]
* MAP2K3 (129213345): mitogen-activated protein kinase kinase 3 [K04432; EC 2.7.12.2]
* MAP2K6 (129214693): mitogen-activated protein kinase kinase 6 [K04433; EC 2.7.12.2]
* MAPKAPK2 (129196430): mitogen-activated protein kinase-activated protein kinase 2 [K04443; EC 2.7.11.1]
* NFATC1 (129203133): nuclear factor of activated T-cells, cytoplasmic 1 [K04446]
* AKT2 (129198646): RAC serine/threonine-protein kinase [K04456; EC 2.7.11.1]
* AKT3 (129204010): RAC serine/threonine-protein kinase [K04456; EC 2.7.11.1]
* AKT1 (129206591): RAC serine/threonine-protein kinase [K04456; EC 2.7.11.1]
* SMAD2 (129199480): mothers against decapentaplegic homolog 2 [K04500]
* CCND1 (129206562): G1/S-specific cyclin-D1 [K04503]
* TGFBR1 (129202176): TGF-beta receptor type-1 [K04674; EC 2.7.11.30]
* RBL1 (129214323): retinoblastoma-like protein 1 [K04681]
* E2F5 (129203254): transcription factor E2F4/5 [K04682]
* E2F4 (129212112): transcription factor E2F4/5 [K04682]
* 129199404: cyclin-dependent kinase inhibitor 2B [K04685]
* ATM (129198844): serine-protein kinase ATM [K04728; EC 2.7.11.1]
* RELA (129198750): transcription factor p65 [K04735]
* CACNA1D (129211140): voltage-dependent calcium channel L type alpha-1D [K04851]
* ITPR1 (129211135): inositol 1,4,5-triphosphate receptor type 1 [K04958]
* ITPR2 (129207157): inositol 1,4,5-triphosphate receptor type 2 [K04959]
* TRPV4 (129213967): transient receptor potential cation channel subfamily V member 4 [K04973]
* TRPM7 (129210908): transient receptor potential cation channel subfamily M member 7 [K04982; EC 2.7.11.1]
* IL6 (129203214): interleukin 6 [K05405]
* VDAC1 (129212851): voltage-dependent anion channel protein 1 [K05862]
* SLC25A6 (129201734): solute carrier family 25 (mitochondrial adenine nucleotide translocator), member 4/5/6/31 [K05863]
* SLC25A4 (129206261): solute carrier family 25 (mitochondrial adenine nucleotide translocator), member 4/5/6/31 [K05863]
* SLC25A31 (129206320): solute carrier family 25 (mitochondrial adenine nucleotide translocator), member 4/5/6/31 [K05863]
* SLC25A5 (129211791): solute carrier family 25 (mitochondrial adenine nucleotide translocator), member 4/5/6/31 [K05863]
* PPID (129205510): peptidyl-prolyl isomerase D [K05864; EC 5.2.1.8]
* PPP3R1 (129204186): serine/threonine-protein phosphatase 2B regulatory subunit [K06268]
* PPP1CB (129205307): serine/threonine-protein phosphatase PP1 catalytic subunit [K06269; EC 3.1.3.16]
* PPP1CA (129207426): serine/threonine-protein phosphatase PP1 catalytic subunit [K06269; EC 3.1.3.16]
* PPP1CC (129213762): serine/threonine-protein phosphatase PP1 catalytic subunit [K06269; EC 3.1.3.16]
* RB1 (129196495): retinoblastoma-associated protein [K06618]
* E2F3 (129203455): transcription factor E2F3 [K06620]
* CDKN1A (129196528): cyclin-dependent kinase inhibitor 1A [K06625]
* CCNE2 (129202510): G1/S-specific cyclin-E1 [K06626]
* CCNE1 (129212378): G1/S-specific cyclin-E1 [K06626]
* CCNA2 (129206192): cyclin-A [K06627]
* CCNA1 (129213062): cyclin-A [K06627]
* ATR (129209801): serine/threonine-protein kinase ATR [K06640; EC 2.7.11.1]
* MDM2 (129214700): E3 ubiquitin-protein ligase Mdm2 [K06643; EC 2.3.2.27]
* CDC25A (129203627): M-phase inducer phosphatase 1 [K06645; EC 3.1.3.48]
* FOXO1 (129197102): forkhead box protein O1 [K07201]
* MTOR (129195167): serine/threonine-protein kinase mTOR [K07203; EC 2.7.11.1]
* EIF4EBP1 (129196747): eukaryotic translation initiation factor 4E binding protein 1 [K07205]
* TSC1 (129215659): tuberous sclerosis 1 [K07206]
* TSC2 (129213190): tuberous sclerosis 2 [K07207]
* RHEB (129203540): Ras homolog enriched in brain [K07208]
* NRAS (129196556): GTPase NRas [K07828]
* RRAS2 (129207296): Ras-related protein R-Ras2 [K07830]
* MRAS (129208209): Ras-related protein M-Ras [K07831]
* HIPK1 (129196322): homeodomain interacting protein kinase [K08826; EC 2.7.11.1]
* HIPK2 (129202137): homeodomain interacting protein kinase [K08826; EC 2.7.11.1]
* HIPK3 (129206818): homeodomain interacting protein kinase [K08826; EC 2.7.11.1]
* GATA4 (129204986): GATA-binding protein 4 [K09183]
* E2F2 (129195927): transcription factor E2F2 [K09389]
* FOXM1 (129201704): forkhead box protein M [K09406]
* FOXO3 (129204820): forkhead box protein O3 [K09408]
* IGFBP3 (129202159): insulin-like growth factor-binding protein 3 [K10138]
* CCND2 (129196384): G1/S-specific cyclin-D2 [K10151]
* CCND3 (129196412): G1/S-specific cyclin-D3 [K10152]
* RBBP4 (129195729): histone-binding protein RBBP4 [K10752]
* HUS1 (129203694): HUS1 checkpoint protein [K10903]
* TGFB1 (129198656): transforming growth factor beta-1 [K13375]
* TGFB2 (129205174): transforming growth factor beta-2 [K13376]
* TGFB3 (129207393): transforming growth factor beta-3 [K13377]
* SQSTM1 (129212767): sequestosome 1 [K14381]
* VDAC2 (129208597): voltage-dependent anion channel protein 2 [K15040]
* VDAC3 (129196670): voltage-dependent anion channel protein 3 [K15041]
* RBL2 (129212097): retinoblastoma-like protein 2 [K16332]
* NFATC2 (129214218): nuclear factor of activated T-cells, cytoplasmic 2 [K17332]
* NFATC3 (129212053): nuclear factor of activated T-cells, cytoplasmic 3 [K17333]
* E2F1 (129214353): transcription factor E2F1 [K17454]
* ZFP36L2 (129204244): butyrate response factor [K18753]
* ZFP36L1 (129207211): butyrate response factor [K18753]
* MCU (129208617): calcium uniporter protein, mitochondrial [K20858]
* MYBL2 (129214247): myb-related protein B [K21769]
* CCNB2 (129210816): G2/mitotic-specific cyclin-B2 [K21770]
* CCNB3 (129211875): G2/mitotic-specific cyclin-B3 [K21771]
* LIN9 (129204154): protein lin-9 [K21773]
* LIN54 (129206356): protein lin-54 [K21776]
* SMAD3 (129210914): mothers against decapentaplegic homolog 3 [K23605]
